One subsystem of Minicystis-rosea (paromita98/RECONSTRUCTION-OF-GENOME-SCALE-METABOLIC-MODEL), a genome-scale metabolic model of Minicystis rosea: 3 reactions and 3 genes.

1. ATP:L-aspartate 4-phosphotransferase, EC 2.7.2.4
   ATP + L-Aspartate <=> ADP + 4-Phospho-L-aspartate  (cytosol)
   Genes: NZ_CP016211_1_12417409_12418599 or NZ_CP016211_1_13410437_13409253

2. L-Aspartate-4-semialdehyde:NADP+ oxidoreductase (phosphorylating), EC 1.2.1.11
   Phosphate + NADP + L-Aspartate4-semialdehyde <=> H+ + NADPH + 4-Phospho-L-aspartate  (cytosol)
   Genes: NZ_CP016211_1_3671953_3672906

3. L-2,4-diaminobutyrate:2-oxoglutarate 4-aminotransferase, EC 2.6.1.76
   L-Glutamate + L-Aspartate4-semialdehyde <=> 2-Oxoglutarate + L-2,4-Diaminobutyrate  (cytosol)

Subsystem: ectoine biosynthesis